Organism: Vreelandella salicampi. Proteins placed by automatic annotation (unreviewed entries).

Sub-pathway: D-ribose 5-phosphate from D-ribulose 5-phosphate (non-oxidative stage)
Step 1 of 1: ribose-5-phosphate isomerase (EC 5.3.1.6). Genes: rpiA (HZS81_16450, A0A7Z0RW33)
  aldehydo-D-ribose 5-phosphate = D-ribulose 5-phosphate [RHEA:14657]

Sub-pathway: D-glyceraldehyde 3-phosphate and beta-D-fructose 6-phosphate from D-ribose 5-phosphate and D-xylulose 5-phosphate (non-oxidative stage)
Step 2 of 3: transaldolase (EC 2.2.1.2). Genes: tal (HZS81_09135, A0A7Z0RUU8)
  D-sedoheptulose 7-phosphate + D-glyceraldehyde 3-phosphate = D-erythrose 4-phosphate + beta-D-fructose 6-phosphate [RHEA:17053]

Sub-pathway: D-ribulose 5-phosphate from D-glucose 6-phosphate (oxidative stage)
Step 1 of 3: glucose-6-phosphate dehydrogenase (NADP(+)) (EC 1.1.1.49); glucose-6-phosphate dehydrogenase [NAD(P)(+)] (EC 1.1.1.363). Genes: zwf (HZS81_04895, A0A7Z0RU48)
  D-glucose 6-phosphate + NADP(+) = 6-phospho-D-glucono-1,5-lactone + NADPH + H(+) [RHEA:15841]
Step 2 of 3: 6-phosphogluconolactonase (EC 3.1.1.31). Genes: pgl (HZS81_04900, A0A7Z0RUD4)
  6-phospho-D-glucono-1,5-lactone + H2O = 6-phospho-D-gluconate + H(+) [RHEA:12556]

Pathway: pentose phosphate pathway (carbohydrate degradation) in Vreelandella salicampi.
